Path2Models BMID000000140964: Aflatoxin biosynthesis
Organism: Vitis vinifera
1 reaction and 7 genes.
The model assigns no subsystems; reactions are grouped by the KEGG pathway of their KEGG reaction, so a group may be only a fragment of its pathway. Arrows are two-way because the pipeline did not curate directions.

1. Acetyl-CoA:carbon-dioxide ligase (ADP-forming) (MNXR358_i), EC 6.4.1.2
   H(+) + malonyl-CoA(5-) + ADP + phosphate <=> acetyl-CoA(4-) + ATP + bicarbonate  (intracellular)
   Genes: LOC100247288 or LOC100251795 or LOC100254365 or LOC100256854 or LOC100266499 or LOC100266760 or accD

Genes: LOC100247288, LOC100251795, LOC100254365, LOC100256854, LOC100266499, LOC100266760, accD